Pathway: Nitrotoluene degradation - Cellulomonas shaoxiangyii
KEGG pathway celz00633
Organism: Cellulomonas shaoxiangyii (Prokaryotes > Bacteria > Actinomycetota > Cellulomonas)
Genes are placed on KEGG's reference pathway by orthology. The organism may not use every step.
Class: Metabolism > Xenobiotics biodegradation and metabolism

Reactions
  Trinitrotoluene => 4-Hydroxylamino-2,6-dinitrotoluene. Trinitrotoluene + 2 NADPH + 2 H+ <=> 4-Hydroxylamino-2,6-dinitrotoluene + 2 NADP+ + H2O (R08014, EC 1.-.-.-). Catalysed by N-ethylmaleimide reductase: E5225_01815.
  Trinitrotoluene => 4-Hydroxylamino-2,6-dinitrotoluene. Trinitrotoluene + 2 NADH + 2 H+ <=> 4-Hydroxylamino-2,6-dinitrotoluene + 2 NAD+ + H2O (R08017, EC 1.-.-.-). Catalysed by N-ethylmaleimide reductase: E5225_01815.
  Trinitrotoluene => 2-Hydroxylamino-4,6-dinitrotoluene. Trinitrotoluene + 2 NADH + 2 H+ <=> 2-Hydroxylamino-4,6-dinitrotoluene + 2 NAD+ + H2O (R08042, EC 1.-.-.-). Catalysed by N-ethylmaleimide reductase: E5225_01815.
